A KEGG organism pathway
Organism: Scyliorhinus canicula (smaller spotted catshark) (Eukaryotes > Animals > other Vertebrates > Cartilaginous fishes)
Genes are placed on KEGG's reference pathway by orthology. The organism may not use every step.

Interactions and regulation (reference wiring, genes placed by orthology):
The complex of igf1ra + 119971004 [INS] activates irs1/119958275 [IRS1]/119952400 [IRS2].
The complex of igf1ra + 119971004 [INS] indirectly activates nras group (nras, mrasa, rras2, 119971816 [HRAS], 119956283 [RRAS2]).
irs1/119958275 [IRS1]/119952400 [IRS2] activates pik3cb/pik3cd/pik3r3b.
pik3cb/pik3cd/pik3r3b activates Phosphatidylinositol-3,4,5-trisphosphate by phosphorylation.
Phosphatidylinositol-3,4,5-trisphosphate activates pdpk1b.
pdpk1b activates akt1/akt3a/119958024 [AKT] by phosphorylation.
akt1/akt3a/119958024 [AKT] inhibits the complex of tsc2 + tsc1b by phosphorylation.
The complex of tsc2 + tsc1b inhibits rheb/119958252 [RHEB].
rheb/119958252 [RHEB] activates the complex of rptor + deptor/119969538 [DEPTOR] + mtor + akt1s1 + mlst8.
The complex of rptor + deptor/119969538 [DEPTOR] + mtor + akt1s1 + mlst8 activates igbp1 and 119975115 [RPS6KB].
The complex of rptor + deptor/119969538 [DEPTOR] + mtor + akt1s1 + mlst8 inhibits ulk1b/ulk2 and atg13 by phosphorylation.
119975115 [RPS6KB] indirectly inhibits irs1/119958275 [IRS1]/119952400 [IRS2].
igbp1 activates ppp2cb/119962471 [PPP2C]/119965314 [PPP2C].
ppp2cb/119962471 [PPP2C]/119965314 [PPP2C] inhibits ulk1b/ulk2 by dephosphorylation.
ulk1b/ulk2 activates atg2b, rb1cc1, atg13, becn1 and 119978518 [SMCR8] by phosphorylation.
ulk1b/ulk2 activates atg14.
ulk1b/ulk2 binds atg101.
atg13 activates atg9a/atg9b, atg14 and vmp1.
atg13 binds rb1cc1 and atg101.
rb1cc1 activates atg16l1/119977787 [ATG16L1].
vmp1 activates becn1.
becn1 activates nrbf2b and pik3c3.
nrbf2b activates pik3c3.
pik3c3 activates 1-Phosphatidyl-D-myo-inositol by phosphorylation.
atg14 activates nrbf2b.
atg14 binds becn1.
atg2b binds wipi1/wipi2/wdr45b.
wipi1/wipi2/wdr45b activates atg16l1/119977787 [ATG16L1].
nras group indirectly activates pdpk1b.
nras group activates raf1b.
raf1b activates map2k1/map2k2a by phosphorylation.
map2k1/map2k2a activates mapk1 by phosphorylation.
mapk1 activates the complex of tsc2 + tsc1b by phosphorylation.
ptenb inhibits Phosphatidylinositol-3,4,5-trisphosphate by dephosphorylation.
deptor/119969538 [DEPTOR] inhibits mtor.
The complex of 119955005 [TBK1]/119978681 [TBK1] + tank activates 119978518 [SMCR8] by phosphorylation.
The complex of wdr41 + 119978518 [SMCR8] activates 119952986 [RAB8A].
119952986 [RAB8A] binds GDP.
119952986 [RAB8A] binds GTP.
119952986 [RAB8A] activates sqstm1.
hif1aa/119957722 [HIF1A] indirectly activates ddit4 and bnip3/119963844 [BNIP3].
bnip3/119963844 [BNIP3] inhibits rheb/119958252 [RHEB] and the complex of 119966048 [BCL2] + bcl2l1.
The complex of 119966048 [BCL2] + bcl2l1 inhibits becn1.
ddit4 activates the complex of tsc2 + tsc1b.
119973620 [PRKCD] activates mapk8a/mapk10/119965253 [JNK].
mapk8a/mapk10/119965253 [JNK] inhibits the complex of 119966048 [BCL2] + bcl2l1 by phosphorylation.
The complex of rraga + rragca/119967184 [RRAGC_D] activates the complex of rptor + deptor/119969538 [DEPTOR] + mtor + akt1s1 + mlst8.
mlst8 binds mtor.
stk11 activates prkaa2/119970791 [PRKAA] by phosphorylation.
prkaa2/119970791 [PRKAA] activates the complex of tsc2 + tsc1b by phosphorylation.
prkaa2/119970791 [PRKAA] inhibits rptor by phosphorylation.
rptor binds mtor.
119961836 [CAMKK2] activates prkaa2/119970791 [PRKAA] by phosphorylation.
map3k7 activates prkaa2/119970791 [PRKAA] by phosphorylation.
prkacba/119957035 [PKA] inhibits prkaa2/119970791 [PRKAA], ulk1b/ulk2, atg13 and gabarapl2 group (gabarapl2, map1lc3b, 119964516 [GABARAP], 119969676 [MAP1LC], 119976004 [MAP1LC]) by phosphorylation.
prkacba/119957035 [PKA] activates akt1s1 by phosphorylation.
akt1s1 inhibits mtor and rptor.
itpr1b inhibits becn1.
traf6 activates ulk1b/ulk2 by ubiquitination.
tp53inp2b activates vmp1 and gabarapl2 group.
stx17 activates atg14.
supt20h activates atg9a/atg9b.
119964377 [SH3GLB1] activates uvrag and atg9a/atg9b.
uvrag indirectly inhibits atg14.
uvrag activates rubcn and becn1.
rubcn indirectly inhibits pik3c3.
ern1/ern2 indirectly activates mapk8a/mapk10/119965253 [JNK].
eif2ak3 activates eif2s1b by phosphorylation.
eif2ak4 activates eif2s1b by phosphorylation.
dapk2b/dapk1/119952867 [DAPK] activates becn1 by phosphorylation.
hmgb1a activates becn1.
pik3r4 activates pik3c3.
mtmr3/mtmr4 inhibits 1-Phosphatidyl-1D-myo-inositol 3-phosphate by dephosphorylation.
1-Phosphatidyl-1D-myo-inositol 3-phosphate activates wipi1/wipi2/wdr45b and zfyve1/119957867 [ZFYVE1].
mtmr14 inhibits 1-Phosphatidyl-1D-myo-inositol 3-phosphate by dephosphorylation.
atg7 activates atg12 and gabarapl2 group.
atg12 binds atg5.
atg10 activates atg12.
atg16l1/119977787 [ATG16L1] binds the complex of atg5 + atg12.
rab33ba activates atg16l1/119977787 [ATG16L1].
The complex of atg12 + atg5 + atg16l1/119977787 [ATG16L1] activates atg3.
The complex of atg12 + atg5 + atg16l1/119977787 [ATG16L1] indirectly activates gabarapl2 group.
atg3 activates gabarapl2 group.
prkcq indirectly activates gabarapl2 group.
atg4a group (atg4a, atg4da, atg4c, atg4b) activates gabarapl2 group.
119959854 [CFLAR] inhibits atg3.
Phosphatidylethanolamine binds gabarapl2 group.
gabarapl2 group binds sqstm1 group (sqstm1, nbr1a, optn, calcoco2, wdfy3, 119966079 [TAX1BP1]).
sqstm1 group binds uba52 group (uba52, rps27a, 119976727 [RP-L40e], 119954361 [RP-S27Ae], 119966322 [UBB_C], 119975196 [UBB_C]).
gabarapl2 group binds epg5, plekhm1, vps11 group (vps11, vps16, vps18, vps33a, vps39, vps41), birc6 and gorasp1b/119958123 [GORASP]/119961927 [GORASP].
epg5 binds rab7a/119955862 [RAB7A]/119978806 [RAB7B].
gorasp1b/119958123 [GORASP]/119961927 [GORASP] binds 119951658 [LAMP1_2]/119969305 [LAMP1_2].
vps11 group binds rab7a/119955862 [RAB7A]/119978806 [RAB7B].
plekhm1 binds rab7a/119955862 [RAB7A]/119978806 [RAB7B].

Genes:
pik3c3 (119962754): phosphatidylinositol 3-kinase [K00914; EC 2.7.1.137]
pik3cb (119976073): phosphatidylinositol-4,5-bisphosphate 3-kinase catalytic subunit alpha/beta/delta [K00922; EC 2.7.1.153]
pik3cd (119979309): phosphatidylinositol-4,5-bisphosphate 3-kinase catalytic subunit alpha/beta/delta [K00922; EC 2.7.1.153]
ptenb (119979436): phosphatidylinositol-3,4,5-trisphosphate 3-phosphatase and dual-specificity protein phosphatase PTEN [K01110; EC 3.1.3.16, 3.1.3.48, 3.1.3.67]
119976918: cathepsin B [K01363; EC 3.4.22.1]
119953397: procathepsin L-like isoform X1 [K01365; EC 3.4.22.15]
119953606: procathepsin L-like [K01365; EC 3.4.22.15]
119956352: cathepsin D-like [K01379; EC 3.4.23.5]
119971749: cathepsin D-like [K01379; EC 3.4.23.5]
119966048: apoptosis regulator Bcl-2 [K02161]
pik3r3b (119964550): phosphoinositide-3-kinase regulatory subunit alpha/beta/delta [K02649]
119971816: GTPase HRas [K02833]
uba52 (119967843): ubiquitin-large subunit ribosomal protein L40e [K02927]
119976727: ubiquitin-large subunit ribosomal protein L40e [K02927]
119954361: ubiquitin-40S ribosomal protein S27a-like [K02977]
rps27a (119972709): (RefSeq) ubiquitin-ribosomal protein eS31 fusion protein [K02977]
traf6 (119971622): TNF receptor-associated factor 6 [K03175; EC 2.3.2.27]
eif2s1b (119957454): translation initiation factor 2 subunit 1 [K03237]
119957035: LOW QUALITY PROTEIN: cAMP-dependent protein kinase catalytic subunit alpha-like [K04345; EC 2.7.11.11]
prkacba (119964343): (RefSeq) protein kinase, cAMP-dependent, catalytic, beta a isoform X1 [K04345; EC 2.7.11.11]
raf1b (119973970): (RefSeq) RAF proto-oncogene serine/threonine-protein kinase isoform X1 [K04366; EC 2.7.11.1]
map2k1 (119974406): (RefSeq) dual specificity mitogen-activated protein kinase kinase 1 [K04368; EC 2.7.12.2]
map2k2a (119953698): dual specificity mitogen-activated protein kinase kinase 2 isoform X1 [K04369; EC 2.7.12.2]
mapk1 (119963834): (RefSeq) mitogen-activated protein kinase 1 [K04371; EC 2.7.11.24]
119962471: serine\/threonine-protein phosphatase 2A catalytic subunit alpha isoform-like [K04382; EC 3.1.3.16]
ppp2cb (119963488): (RefSeq) serine\/threonine-protein phosphatase 2A catalytic subunit beta isoform isoform X1 [K04382; EC 3.1.3.16]
119965314: serine\/threonine-protein phosphatase 2A catalytic subunit alpha isoform [K04382; EC 3.1.3.16]
map3k7 (119967272): (RefSeq) mitogen-activated protein kinase kinase kinase 7 isoform X1 [K04427; EC 2.7.11.25]
mapk8a (119956050): mitogen-activated protein kinase 8 isoform X1 [K04440; EC 2.7.11.24]
mapk10 (119963123): (RefSeq) mitogen-activated protein kinase 10 isoform X1 [K04440; EC 2.7.11.24]
119965253: mitogen-activated protein kinase 9 [K04440; EC 2.7.11.24]
akt1 (119953622): (RefSeq) RAC-alpha serine/threonine-protein kinase isoform X1 [K04456; EC 2.7.11.1]
119958024: RAC-beta serine/threonine-protein kinase [K04456; EC 2.7.11.1]
akt3a (119975499): (RefSeq) RAC-gamma serine/threonine-protein kinase isoform X1 [K04456; EC 2.7.11.1]
119971004: insulin [K04526]
bcl2l1 (119969359): Bcl-2-like 1 (apoptosis regulator Bcl-X) [K04570]
119975115: ribosomal protein S6 kinase beta-1-like isoform X1 [K04688; EC 2.7.11.1]
119959854: CASP8 and FADD-like apoptosis regulator [K04724]
itpr1b (119973141): inositol 1,4,5-triphosphate receptor type 1 [K04958]
igf1ra (119956901): (RefSeq) insulin-like growth factor 1a receptor isoform X1 [K05087; EC 2.7.10.1]
119955005: LOW QUALITY PROTEIN: serine/threonine-protein kinase TBK1-like [K05410; EC 2.7.11.10]
119978681: serine/threonine-protein kinase TBK1-like [K05410; EC 2.7.11.10]
119973620: protein kinase C delta type-like [K06068; EC 2.7.11.13]
pdpk1b (119978305): 3-phosphoinositide-dependent protein kinase 1-like isoform X1 [K06276; EC 2.7.11.1]
119951658: lysosome-associated membrane glycoprotein 2-like isoform X1 [K06528]
119969305: lysosome-associated membrane glycoprotein 1-like [K06528]
119952400: insulin receptor substrate 2 [K07187]
prkaa2 (119964632): (RefSeq) 5'-AMP-activated protein kinase catalytic subunit alpha-2 [K07198; EC 2.7.11.31]
119970791: 5'-AMP-activated protein kinase catalytic subunit alpha-1-like [K07198; EC 2.7.11.31]
mtor (119979507): (RefSeq) serine/threonine-protein kinase mTOR isoform X1 [K07203; EC 2.7.11.1]
rptor (119953723): regulatory associated protein of mTOR [K07204]
tsc1b (119955563): tuberous sclerosis 1 [K07206]
tsc2 (119979081): tuberous sclerosis 2 [K07207]
119958252: Ras homolog enriched in brain [K07208]
rheb (119966553): Ras homolog enriched in brain [K07208]
stk11 (119953685): (RefSeq) serine/threonine-protein kinase STK11 isoform X1 [K07298; EC 2.7.11.1]
119961836: calcium/calmodulin-dependent protein kinase kinase 2-like isoform X1 [K07359; EC 2.7.11.17]
nras (119978000): (RefSeq) GTPase NRas [K07828]
119956283: ras-related protein R-Ras2-like [K07830]
rras2 (119971864): (RefSeq) ras-related protein R-Ras2 isoform X1 [K07830]
mrasa (119962137): Ras-related protein M-Ras [K07831]
119957776: ras-related protein ORAB-1-like [K07874]
119971688: ras-related protein ORAB-1 [K07874]
119955862: ras-related protein rab7-like [K07897; EC 3.6.5.2]
rab7a (119973729): (RefSeq) ras-related protein Rab-7a [K07897; EC 3.6.5.2]
119978806: Ras-related protein Rab-7B [K07898]
119952986: ras-related protein Rab-8A [K07901]
rab33ba (119963408): (RefSeq) RAB33B, member RAS oncogene family a isoform X1 [K07920]
mlst8 (119978782): target of rapamycin complex subunit LST8 [K08266]
hif1aa (119952016): hypoxia-inducible factor 1 alpha [K08268]
119957722: hypoxia-inducible factor 1 alpha [K08268]
ulk2 (119975084): (RefSeq) serine/threonine-protein kinase ULK2 isoform X1 [K08269; EC 2.7.11.1]
ddit4 (119956087): DNA-damage-inducible transcript 4 [K08270]
atg13 (119971630): autophagy-related protein 13 [K08331]
pik3r4 (119965587): (RefSeq) phosphoinositide 3-kinase regulatory subunit 4 [K08333; EC 2.7.11.1]
becn1 (119953898): beclin [K08334]
atg12 (119960791): ubiquitin-like protein ATG12 [K08336]
atg7 (119973961): ubiquitin-like modifier-activating enzyme ATG7 [K08337]
atg5 (119967130): autophagy-related protein 5 [K08339]
119964516: GABA(A) receptor-associated protein [K08341]
gabarapl2 (119971192): GABA(A) receptor-associated protein [K08341]
atg4a (119952418): cysteine protease ATG4 [K08342; EC 3.4.22.-]
atg4da (119957071): cysteine protease ATG4 [K08342; EC 3.4.22.-]
atg4c (119964690): cysteine protease ATG4 [K08342; EC 3.4.22.-]
atg4b (119976385): cysteine protease ATG4 [K08342; EC 3.4.22.-]
atg3 (119968987): ubiquitin-like-conjugating enzyme ATG3 [K08343]
119967382: syntaxin-7-like [K08488]
stx17 (119966257): syntaxin 17 [K08491]
119957498: vesicle-associated membrane protein 8-like [K08512]
ykt6 (119957366): synaptobrevin homolog YKT6 [K08516]
119966322: LOW QUALITY PROTEIN: polyubiquitin-B-like [K08770]
119975196: polyubiquitin-C [K08770]
119952867: death-associated protein kinase 3-like isoform X1 [K08803; EC 2.7.11.1]
dapk2b (119956794): (RefSeq) death-associated protein kinase 2 isoform X1 [K08803; EC 2.7.11.1]
dapk1 (119970349): (RefSeq) death-associated protein kinase 1 [K08803; EC 2.7.11.1]
ern1 (119953090): LOW QUALITY PROTEIN: serine/threonine-protein kinase/endoribonuclease IRE1-like [K08852; EC 2.7.11.1, 3.1.26.-]
ern2 (119979134): (RefSeq) serine/threonine-protein kinase/endoribonuclease IRE1 isoform X1 [K08852; EC 2.7.11.1, 3.1.26.-]
eif2ak3 (119963872): (RefSeq) LOW QUALITY PROTEIN: eukaryotic translation initiation factor 2-alpha kinase 3 [K08860; EC 2.7.11.1]
119969676: microtubule-associated proteins 1A/1B light chain 3A [K10435]
map1lc3b (119971239): (RefSeq) microtubule-associated proteins 1A/1B light chain 3B [K10435]
119976004: microtubule-associated proteins 1A/1B light chain 3C-like [K10435]
birc6 (119975192): baculoviral IAP repeat-containing protein 6 (apollon) [K10586; EC 2.3.2.23]
hmgb1a (119977387): (RefSeq) high mobility group protein B1a [K10802]
119964377: endophilin-B1 [K11248]
tank (119961976): TRAF family member-associated NF-kappa-B activator [K12650]
sqstm1 (119965433): (RefSeq) sequestosome-1 [K14381]
bnip3 (119950770): BCL2/adenovirus E1B 19 kDa protein-interacting protein 3 [K15464]
119963844: BCL2/adenovirus E1B 19 kDa protein-interacting protein 3 [K15464]
119958275: insulin receptor substrate 1 [K16172]
irs1 (119975802): insulin receptor substrate 1 [K16172]
akt1s1 (119956318): proline-rich AKT1 substrate 1 [K16184]
rraga (119952426): Ras-related GTP-binding protein A/B [K16185]
119967184: Ras-related GTP-binding protein C/D [K16186]
rragca (119967835): Ras-related GTP-binding protein C/D [K16186]
eif2ak4 (119956110): (RefSeq) eIF-2-alpha kinase GCN2 isoform X1 [K16196; EC 2.7.11.1]
rb1cc1 (119972514): RB1-inducible coiled-coil protein 1 [K17589]
zfyve1 (119955458): zinc finger FYVE domain-containing protein 1 [K17603]
119957867: zinc finger FYVE domain-containing protein 1 [K17603]
igbp1 (119951919): immunoglobulin-binding protein 1 [K17606]
atg10 (119970556): ubiquitin-like-conjugating enzyme ATG10 [K17888]
atg14 (119954301): beclin 1-associated autophagy-related key regulator [K17889]
atg16l1 (119975455): autophagy-related protein 16-1 [K17890]
119977787: autophagy-related protein 16-1 [K17890]
atg2b (119979494): autophagy-related protein 2 [K17906]
atg9a (119962235): autophagy-related protein 9 [K17907]
atg9b (119972895): autophagy-related protein 9 [K17907]
wipi1 (119953280): autophagy-related protein 18 [K17908]
wipi2 (119979086): autophagy-related protein 18 [K17908]
nbr1a (119953902): next to BRCA1 gene 1 protein [K17987]
prkcq (119973563): (RefSeq) protein kinase C theta type isoform X1 [K18052; EC 2.7.11.13]
mtmr3 (119962423): myotubularin-related protein 3/4 [K18082; EC 3.1.3.48, 3.1.3.64, 3.1.3.95]
mtmr4 (119974758): myotubularin-related protein 3/4 [K18082; EC 3.1.3.48, 3.1.3.64, 3.1.3.95]
mtmr14 (119973880): myotubularin-related protein 14 [K18086; EC 3.1.3.64, 3.1.3.95]
rubcn (119975758): run domain Beclin-1 interacting and cysteine-rich containing protein [K19330]
atg101 (119968757): autophagy-related protein 101 [K19730]
optn (119973577): optineurin [K19946]
vps11 (119954192): vacuolar protein sorting-associated protein 11 [K20179]
vps16 (119961759): vacuolar protein sorting-associated protein 16 [K20180]
vps18 (119955841): vacuolar protein sorting-associated protein 18 [K20181]
vps33a (119962060): vacuolar protein sorting-associated protein 33A [K20182]
vps39 (119956129): Vam6/Vps39-like protein vacuolar protein sorting-associated protein 39 [K20183]
vps41 (119972725): vacuolar protein sorting-associated protein 41 [K20184]
119969538: DEP domain-containing mTOR-interacting protein [K20402]
deptor (119972686): DEP domain-containing mTOR-interacting protein [K20402]
supt20h (119977472): transcription factor SPT20 homolog [K21245]
nrbf2b (119950762): nuclear receptor-binding factor 2 [K21246]
tp53inp2b (119969673): tumor protein p53-inducible nuclear protein 2 [K21247]
vmp1 (119975109): vacuole membrane protein 1 [K21248]
uvrag (119977070): UV radiation resistance-associated gene protein [K21249]
calcoco2 (119954162): Tax1-binding protein 1 [K21347]
119966079: Tax1-binding protein 1 [K21347]
ulk1b (119969635): (RefSeq) serine/threonine-protein kinase ULK1 isoform X1 [K21357; EC 2.7.11.1]
wdfy3 (119963128): WD repeat and FYVE domain-containing protein 3 [K22262]
wdr45b (119953101): WD repeat-containing protein 45 [K22991]
plekhm1 (119954051): pleckstrin homology domain-containing family M member 1 [K23282]
wdr41 (119970624): WD repeat-containing protein 41 [K23610]
119978518: guanine nucleotide exchange protein SMCR8 [K23611]
epg5 (119962760): ectopic P granules protein 5 [K23883]
119958123: Golgi reassembly-stacking protein [K26797]
119961927: Golgi reassembly-stacking protein [K26797]
gorasp1b (119966566): Golgi reassembly-stacking protein [K26797]

Name of this pathway: Autophagy - animal - Scyliorhinus canicula (smaller spotted catshark)
KEGG pathway scau04140
Class: Cellular Processes > Transport and catabolism
